# Integrated stress response (ISR) signaling pathway - Macrotis lagotis (bilby)
KEGG pathway mlao04156
Organism: Macrotis lagotis (bilby) (Eukaryotes > Animals > Mammals > other Metatheria)
The steps and any description are KEGG's general ones. This genome's genes are matched to them by orthology.
Only part of this genome's gene assignments is listed here.
Class: Cellular Processes > Cell growth and death

Genes
  EIF2S1 (141522564): translation initiation factor 2 subunit 1 [K03237]
  EIF2S2 (141505876): translation initiation factor 2 subunit 2 [K03238]
  EIF2B1 (141501474): translation initiation factor eIF-2B subunit alpha [K03239]
  EIF2B5 (141489032): translation initiation factor eIF-2B subunit epsilon [K03240]
  EIF2B3 (141512553): translation initiation factor eIF-2B subunit gamma [K03241]
  EIF2S3 (141506990): translation initiation factor 2 subunit 3 [K03242]
  EIF2B4 (141504681): translation initiation factor eIF-2B subunit delta [K03680]
  EIF2B2 (141522342): translation initiation factor eIF-2B subunit beta [K03754]
  HSPA9 (141506299): molecular chaperone DnaK [K04043]
  HSPD1 (141507590): chaperonin GroEL [K04077; EC 5.6.1.7]
  HSP90AA1 (141506380): molecular chaperone HtpG [K04079]
  141509472: molecular chaperone HtpG [K04079]
  HSP90AB1 (141523680): molecular chaperone HtpG [K04079]
  ATF4 (141515428): cyclic AMP-dependent transcription factor ATF-4 [K04374]
  DDIT3 (141515050): DNA damage-inducible transcript 3 [K04452]
  PPP1CC (141501573): serine/threonine-protein phosphatase PP1 catalytic subunit [K06269; EC 3.1.3.16]
  PPP1CB (141504658): serine/threonine-protein phosphatase PP1 catalytic subunit [K06269; EC 3.1.3.16]
  141515072: serine/threonine-protein phosphatase PP1 catalytic subunit [K06269; EC 3.1.3.16]
  PPP1CA (141518690): serine/threonine-protein phosphatase PP1 catalytic subunit [K06269; EC 3.1.3.16]
  MTOR (141509153): serine/threonine-protein kinase mTOR [K07203; EC 2.7.11.1]
  RPTOR (141514276): regulatory associated protein of mTOR [K07204]
  CHAC2 (141501792): glutathione-specific gamma-glutamylcyclotransferase [K07232; EC 4.3.2.7]
  CHAC1 (141520275): glutathione-specific gamma-glutamylcyclotransferase [K07232; EC 4.3.2.7]
  MLST8 (141495662): target of rapamycin complex subunit LST8 [K08266]
  DDIT4 (141523102): DNA-damage-inducible transcript 4 [K08270]
  141493362: GABA(A) receptor-associated protein [K08341]
  GABARAPL2 (141497106): GABA(A) receptor-associated protein [K08341]
  GABARAP (141514543): GABA(A) receptor-associated protein [K08341]
  LONP1 (141500577): ATP-dependent Lon protease [K08675; EC 3.4.21.53]
  EIF2AK3 (141495637): eukaryotic translation initiation factor 2-alpha kinase 3 [K08860; EC 2.7.11.1]
  HSPA5 (141505611): endoplasmic reticulum chaperone BiP [K09490; EC 5.6.1.10]
  BBC3 (141509557): Bcl-2-binding component 3 [K10132]
  TELO2 (141495621): telomere length regulation protein [K11137]
  AKT1S1 (141509857): proline-rich AKT1 substrate 1 [K16184]
  EIF2AK1 (141503053): eukaryotic translation initiation factor 2-alpha kinase 1 [K16194; EC 2.7.11.1]
  EIF2AK4 (141522020): eukaryotic translation initiation factor 2-alpha kinase 4 [K16196; EC 2.7.11.1]
  GRB10 (141496123): growth factor receptor-bound protein 10 [K20064]
  DEPTOR (141498358): DEP domain-containing mTOR-interacting protein [K20402]
  141505005: DEP domain-containing mTOR-interacting protein [K20402]
  TTI1 (141505767): TELO2-interacting protein 1 [K20403]
  FGF21 (141509916): fibroblast growth factor 21 [K22429]
  CHCHD2 (141488884): coiled-coil-helix-coiled-coil-helix domain-containing protein 2 [K22758]
  CHCHD10 (141497192): coiled-coil-helix-coiled-coil-helix domain-containing protein 10 [K22759]
  OMA1 (141512412): metalloendopeptidase OMA1, mitochondrial [K23010; EC 3.4.24.-]
